Organism: Aspergillus sclerotialis. Proteins placed by automatic annotation (unreviewed entries).

Sub-pathway: xanthine from guanine
Step 1 of 1: guanine deaminase (EC 3.5.4.3). Genes: PHISCL_06291 (A0A3A2ZDY3), PHISCL_09333 (A0A3A2ZG87)
  guanine + H2O + H(+) = xanthine + NH4(+) [RHEA:14665]

Pathway: guanine degradation (purine metabolism) in Aspergillus sclerotialis.
